Organism: Paenibacillus stellifer. Proteins placed by automatic annotation (unreviewed entries).

Sub-pathway: 2-hydroxy-3-oxobutyl phosphate from D-ribulose 5-phosphate
Step 1 of 1: 3,4-dihydroxy-2-butanone-4-phosphate synthase (EC 4.1.99.12); GTP cyclohydrolase II (EC 3.5.4.25). Genes: ribBA (PSTEL_17770, A0A089LUT5)
  D-ribulose 5-phosphate = (2S)-2-hydroxy-3-oxobutyl phosphate + formate + H(+) [RHEA:18457]
  GTP + 4 H2O = 2,5-diamino-6-hydroxy-4-(5-phosphoribosylamino)-pyrimidine + formate + 2 phosphate + 3 H(+) [RHEA:23704]

Sub-pathway: 5-amino-6-(D-ribitylamino)uracil from GTP
Step 1 of 4: GTP cyclohydrolase II (EC 3.5.4.25). Genes: PSTEL_15050 (A0A089LY49)
  GTP + 4 H2O = 2,5-diamino-6-hydroxy-4-(5-phosphoribosylamino)-pyrimidine + formate + 2 phosphate + 3 H(+) [RHEA:23704]
Step 2 of 4: diaminohydroxyphosphoribosylaminopyrimidine deaminase (EC 3.5.4.26); 5-amino-6-(5-phosphoribosylamino)uracil reductase (EC 1.1.1.193). Genes: PSTEL_17780 (A0A089N7B5)
  2,5-diamino-6-hydroxy-4-(5-phosphoribosylamino)-pyrimidine + H2O + H(+) = 5-amino-6-(5-phospho-D-ribosylamino)uracil + NH4(+) [RHEA:21868]
  5-amino-6-(5-phospho-D-ribitylamino)uracil + NADP(+) = 5-amino-6-(5-phospho-D-ribosylamino)uracil + NADPH + H(+) [RHEA:17845]

Sub-pathway: riboflavin from 2-hydroxy-3-oxobutyl phosphate and 5-amino-6-(D-ribitylamino)uracil
Step 1 of 2: 6,7-dimethyl-8-ribityllumazine synthase (EC 2.5.1.78). Genes: ribH (PSTEL_17765, A0A089LT11)
  (2S)-2-hydroxy-3-oxobutyl phosphate + 5-amino-6-(D-ribitylamino)uracil = 6,7-dimethyl-8-(1-D-ribityl)lumazine + phosphate + 2 H2O + H(+) [RHEA:26152]

Pathway: riboflavin biosynthesis (cofactor biosynthesis) in Paenibacillus stellifer.
